A KEGG organism pathway
Organism: Mycetocola spongiae (Prokaryotes > Bacteria > Actinomycetota > Mycetocola)
Derived from the reference map by orthology, which does not show that the pathway is active here.

## Reactions
- 4-Methylbenzyl alcohol => p-Tolualdehyde. 4-Methylbenzyl alcohol + NAD+ <=> p-Tolualdehyde + NADH + H+ (R05282, EC 1.1.1.90). Catalysed by aryl-alcohol dehydrogenase: KXZ72_01175.
- 2-Methylbenzyl alcohol => 2-Methylbenzaldehyde. 2-Methylbenzyl alcohol + NAD+ <=> 2-Methylbenzaldehyde + NADH + H+ (R05348, EC 1.1.1.90). Catalysed by aryl-alcohol dehydrogenase: KXZ72_01175.
- 3-Methylbenzyl alcohol => 3-Methylbenzaldehyde. 3-Methylbenzyl alcohol + NAD+ <=> 3-Methylbenzaldehyde + NADH + H+ (R05347, EC 1.1.1.90). Catalysed by aryl-alcohol dehydrogenase: KXZ72_01175.
- 4-Methylcatechol => 2-Hydroxy-5-methyl-cis,cis-muconic semialdehyde. 4-Methylcatechol + Oxygen <=> 2-Hydroxy-5-methyl-cis,cis-muconic semialdehyde (R05295, EC 1.13.11.2). Catalysed by catechol 2,3-dioxygenase: KXZ72_07830.
- 2,3-Dihydroxytoluene => 2-Hydroxy-6-keto-2,4-heptadienoate. 2,3-Dihydroxytoluene + Oxygen <=> 2-Hydroxy-6-keto-2,4-heptadienoate (R04089, EC 1.13.11.2). Catalysed by catechol 2,3-dioxygenase: KXZ72_07830.

This pathway is Xylene degradation - Mycetocola spongiae.
KEGG pathway mspo00622
Class: Metabolism > Xenobiotics biodegradation and metabolism
